GMP biosynthesis in Planoprotostelium fungivorum

Class: Purine metabolism. Proteins placed by automatic annotation (unreviewed entries).

Other members. Genes: PROFUN_08890 (A0A2P6NIV0)
